One subsystem of Gut microbiome atlas model msp_1064, a genome-scale metabolic model of unclassified Veillonellaceae (metagenomic species pangenome msp_1064): 6 reactions.
The model file names no subsystems; reactions are grouped by the subsystem or pathway that their identifiers have in BiGG, VMH, KEGG or MetaCyc, so a group may be only a fragment of its pathway.

1. (S)-3-Hydroxydodecanoyl-CoA hydro-lyase, EC 4.2.1.17, 4.2.1.74
   (S)-3-Hydroxydodecanoyl-CoA <-> H2O + (2E)-Dodecenoyl-CoA  (cytosol)

2. (S)-3-Hydroxyhexadecanoyl-CoA hydro-lyase, EC 4.2.1.17, 4.2.1.74
   (S)-3-Hydroxyhexadecanoyl-CoA <-> H2O + (2E)-Hexadecenoyl-CoA  (cytosol)

3. (S)-3-Hydroxytetradecanoyl-CoA hydro-lyase, EC 4.2.1.17, 4.2.1.74
   (S)-3-Hydroxytetradecanoyl-CoA <-> H2O + (2E)-Tetradecenoyl-CoA  (cytosol)

4. (S)-Hydroxydecanoyl-CoA hydro-lyase, EC 4.2.1.17, 4.2.1.74
   (S)-Hydroxydecanoyl-CoA <-> H2O + (2E)-Decenoyl-CoA  (cytosol)

5. (S)-Hydroxyoctanoyl-CoA hydro-lyase, EC 4.2.1.17, 4.2.1.74
   (S)-Hydroxyoctanoyl-CoA <-> H2O + (2E)-Octenoyl-CoA  (cytosol)

6. (S)-Hydroxyhexanoyl-CoA hydro-lyase, EC 4.2.1.17, 4.2.1.74
   (S)-Hydroxyhexanoyl-CoA <-> H2O + (2E)-Hexenoyl-CoA  (cytosol)

Subsystem: Fatty acid elongation